Organism: Mus musculus (translated from human by orthology)

Regulation collected from pathway and interaction resources:
- Csnk2a1 (Casein kinase II subunit alpha) acts on [this gene product] [PhosphoSite, iPTMnet; PMID 26582913]
- Ar (Androgen receptor) regulates transcription of [this gene product] [HTRIdb; PMID 20610535]
- E2f4 (Transcription factor E2F4) regulates transcription of [this gene product] [HTRIdb; PMID 17531812]
- Foxp3 (Forkhead box protein P3) regulates transcription of [this gene product] [HTRIdb; PMID 20554955]
- Nr1i2 (Nuclear receptor subfamily 1 group I member 2) induces transcription of [this gene product] [HTRI, HTRIdb, DoRothEA confidence D; PMID 19129222]
- Phosphorylation at Ser348 by Csnk2a1 [PhosphoSite]

Target: Dpf3
Identifier: P58269
Protein name: Zinc finger protein DPF3